Organism: Glycine soja

Inferred computationally, by protein orthology, from the curated rice pathway; names of forms and residue numbers follow that pathway's proteins.

Steps (the source gives no order):

(1) Translocation of FDML1:FDML2 heterodimer
FDML1:FDML2 heterodimer -> FDML1:FDML2 heterodimer
Location: cytosol
Where:
  FDML1:FDML2 heterodimer = complex of Homologues of FDML1, Ghost homologue of FDML2
  Homologues of FDML1 = any of LOC114423624, LOC114374739, LOC114382089, LOC114387085, LOC114390274

(2) Translocation of Hd3a:14-3-3 protein heterotetramer
Hd3a:GF14C heterotetramer -> Hd3a:GF14C heterotetramer
Location: cytosol
Where:
  Hd3a:GF14C heterotetramer = complex of 2 Homologues of 14-3-3 (LOC_Os02g36974), 2 Ghost homologue of Hd3a
  Homologues of 14-3-3 (LOC_Os02g36974) = any of LOC114423828, LOC114396026

Participating genes (7): LOC114374739, LOC114382089, LOC114387085, LOC114390274, LOC114396026, LOC114423624, LOC114423828

Pathway: Flower development
Plant Reactome R-GSO-9609102; GO: flower development (GO:0009908)

Parent pathway: Reproductive structure development